D-Amino acid metabolism - Diospyros lotus (date-plum)
KEGG pathway dlt00470
Organism: Diospyros lotus (date-plum) (Eukaryotes > Plants > Eudicots > Ebony family)
Derived from the reference map by orthology, which does not show that the pathway is active here.
Only part of this genome's gene assignments is listed here.
Class: Metabolism > Metabolism of other amino acids

Reactions
L-Serine <=> D-Serine (R00589, EC 5.1.1.18). Catalysed by serine racemase: 127813087.
LL-2,6-Diaminoheptanedioate <=> meso-2,6-Diaminoheptanedioate (R02735, EC 5.1.1.7). Catalysed by diaminopimelate epimerase: 127790459.
meso-2,6-Diaminoheptanedioate => L-Lysine. meso-2,6-Diaminoheptanedioate <=> L-Lysine + CO2 (R00451, EC 4.1.1.20). Catalysed by diaminopimelate decarboxylase: 127804349.
